Organism: Petunia axillaris
Source: MapMan bin assignment (PLAZA 5.0)

Scaffold component (1):
Peaxi162Scf00307g00095

Core adapter component (3):
Peaxi162Scf00155g01114, Peaxi162Scf00213g01216, Peaxi162Scf00296g01317

COP10-DET1 module (2):
Peaxi162Scf00005g01511 Peaxi162Scf01111g00113

Substrate adaptor activities (11):
Peaxi162Scf00000g00394 Peaxi162Scf00047g01929 Peaxi162Scf00063g00311 Peaxi162Scf00069g00151 Peaxi162Scf00074g01219 Peaxi162Scf00099g01818 Peaxi162Scf00281g00711 Peaxi162Scf00362g00434 Peaxi162Scf00389g00411 Peaxi162Scf00442g00622 Peaxi162Scf00499g00067

MapMan bin: Protein homeostasis > ubiquitin-proteasome system > ubiquitin-fold protein conjugation > Cullin-based ubiquitylation complexes > CUL4-DDB1 E3 ubiquitin ligase complexes
Identifier: 19.2.2.8.3
Parent bin: Protein homeostasis > ubiquitin-proteasome system > ubiquitin-fold protein conjugation > Cullin-based ubiquitylation complexes
Child terms with annotated genes: Protein homeostasis > ubiquitin-proteasome system > ubiquitin-fold protein conjugation > Cullin-based ubiquitylation complexes > CUL4-DDB1 E3 ubiquitin ligase complexes > scaffold component CUL4 (1); Protein homeostasis > ubiquitin-proteasome system > ubiquitin-fold protein conjugation > Cullin-based ubiquitylation complexes > CUL4-DDB1 E3 ubiquitin ligase complexes > core adapter component DDB1 (3); Protein homeostasis > ubiquitin-proteasome system > ubiquitin-fold protein conjugation > Cullin-based ubiquitylation complexes > CUL4-DDB1 E3 ubiquitin ligase complexes > COP10-DET1 module (2); Protein homeostasis > ubiquitin-proteasome system > ubiquitin-fold protein conjugation > Cullin-based ubiquitylation complexes > CUL4-DDB1 E3 ubiquitin ligase complexes > substrate adaptor activities (11)
